Pathway: Lipoic acid metabolism - Candidatus Syntrophocurvum alkaliphilum
KEGG pathway salq00785
Organism: Candidatus Syntrophocurvum alkaliphilum (Prokaryotes > Bacteria > Clostridia > Syntrophocurvum)
Projected from a reference pathway through KEGG orthologs, so not all of it need apply to this organism.
Class: Metabolism > Metabolism of cofactors and vitamins

Lipoic acid biosynthesis, plants and bacteria, octanoyl-ACP => dihydrolipoyl-E2/H (module M00881, complete in this genome)
1. Octanoyl-[acp] => [Lipoyl-carrier protein E2]-N6-octanoyl-L-lysine. Octanoyl-[acp] + Lipoyl-carrier protein E2 <=> [Lipoyl-carrier protein E2]-N6-octanoyl-L-lysine + Acyl-carrier protein (R12427, EC 2.3.1.181). Catalysed by lipoyl(octanoyl) transferase: SYNTR_0799.
2. [Lipoyl-carrier protein E2]-N6-octanoyl-L-lysine => Enzyme N6-(dihydrolipoyl)lysine. [Lipoyl-carrier protein E2]-N6-octanoyl-L-lysine + [Fe-S] cluster scaffold protein carrying a [4Fe-4S]2+ cluster + 2 S-Adenosyl-L-methionine + 2 Reduced [2Fe-2S] ferredoxin + 8 H+ <=> Enzyme N6-(dihydrolipoyl)lysine + [Fe-S] cluster scaffold protein + 2 Hydrogen sulfide + 4 Fe2+ + 2 L-Methionine + 2 5'-Deoxyadenosine + 2 Oxidized [2Fe-2S] ferredoxin (R12423, EC 2.8.1.8). Catalysed by lipoyl synthase: SYNTR_0798.
3. From the substrate of step 1: Octanoyl-[acp] => [Glycine cleavage system H]-N6-octanoyl-L-lysine. Octanoyl-[acp] + Glycine cleavage system H <=> [Glycine cleavage system H]-N6-octanoyl-L-lysine + Acyl-carrier protein (R12428, EC 2.3.1.181). Catalysed by lipoyl(octanoyl) transferase: SYNTR_0799.
4. [Glycine cleavage system H]-N6-octanoyl-L-lysine => Dihydrolipoylprotein. [Glycine cleavage system H]-N6-octanoyl-L-lysine + [Fe-S] cluster scaffold protein carrying a [4Fe-4S]2+ cluster + 2 S-Adenosyl-L-methionine + 2 Reduced [2Fe-2S] ferredoxin + 8 H+ <=> Dihydrolipoylprotein + [Fe-S] cluster scaffold protein + 2 Hydrogen sulfide + 4 Fe2+ + 2 L-Methionine + 2 5'-Deoxyadenosine + 2 Oxidized [2Fe-2S] ferredoxin (R12424, EC 2.8.1.8). Catalysed by lipoyl synthase: SYNTR_0798.

Glycine cleavage system (module M00621, complete in this genome)
1. Glycine + Lipoylprotein <=> [Protein]-S8-aminomethyldihydrolipoyllysine + CO2 (R03425, EC 1.4.4.2). Catalysed by glycine cleavage system P protein (glycine dehydrogenase) subunit 1: SYNTR_0289; glycine cleavage system P protein (glycine dehydrogenase) subunit 2: SYNTR_0290.
2. [Protein]-S8-aminomethyldihydrolipoyllysine + Tetrahydrofolate <=> Dihydrolipoylprotein + 5,10-Methylenetetrahydrofolate + Ammonia (R04125, EC 2.1.2.10). Catalysed by glycine cleavage system T protein (aminomethyltransferase): SYNTR_0287.
3. Dihydrolipoylprotein <=> Lipoylprotein. Dihydrolipoylprotein + NAD+ <=> Lipoylprotein + NADH + H+ (R03815, EC 1.8.1.4). Catalysed by dihydrolipoyl dehydrogenase: SYNTR_0291.
4. From the substrate of step 2: Glycine + Tetrahydrofolate => Ammonia + 5,10-Methylenetetrahydrofolate. Glycine + Tetrahydrofolate + NAD+ <=> 5,10-Methylenetetrahydrofolate + Ammonia + CO2 + NADH + H+ (R01221, EC 1.4.1.27). Catalysed by glycine cleavage system P protein (glycine dehydrogenase) subunit 1: SYNTR_0289; glycine cleavage system P protein (glycine dehydrogenase) subunit 2: SYNTR_0290; dihydrolipoyl dehydrogenase: SYNTR_0291; glycine cleavage system T protein (aminomethyltransferase): SYNTR_0287; glycine cleavage system H protein: SYNTR_0288.

Further reactions
Enzyme N6-(dihydrolipoyl)lysine <=> Enzyme N6-(lipoyl)lysine. Enzyme N6-(dihydrolipoyl)lysine + NAD+ <=> Enzyme N6-(lipoyl)lysine + NADH + H+ (R07618, EC 1.8.1.4). Catalysed by dihydrolipoyl dehydrogenase: SYNTR_0291.

Compounds on the reference map, across all species
CO2; Ammonia; Pyruvate; Acetyl-CoA; 2-Oxoglutarate; Glycine; Thiamin diphosphate; Succinyl-CoA; Tetrahydrofolate; 3-Methyl-2-oxobutanoic acid; 5,10-Methylenetetrahydrofolate; 4-Methyl-2-oxopentanoate; 2-Oxoadipate; Glutaryl-CoA; 2-Methylpropanoyl-CoA; (S)-3-Methyl-2-oxopentanoic acid; [Protein]-S8-aminomethyldihydrolipoyllysine; Octanoyl-CoA; Lipoylprotein; Dihydrolipoate; 3-Methylbutanoyl-CoA; Dihydrolipoylprotein; 2-(alpha-Hydroxyethyl)thiamine diphosphate; 3-Carboxy-1-hydroxypropyl-ThPP; Octanoyl-[acp]; [Dihydrolipoyllysine-residue succinyltransferase] S-glutaryldihydrolipoyllysine; Octanoic acid; Enzyme N6-(lipoyl)lysine; Enzyme N6-(dihydrolipoyl)lysine; 3-Methyl-1-hydroxybutyl-ThPP; [Dihydrolipoyllysine-residue (2-methylpropanoyl)transferase] S-(3-methylbutanoyl)dihydrolipoyllysine; 2-Methyl-1-hydroxypropyl-ThPP; [Dihydrolipoyllysine-residue (2-methylpropanoyl)transferase] S-(2-methylpropanoyl)dihydrolipoyllysine; 2-Methyl-1-hydroxybutyl-ThPP; [Dihydrolipoyllysine-residue (2-methylpropanoyl)transferase] S-(2-methylbutanoyl)dihydrolipoyllysine; (S)-2-Methylbutanoyl-CoA; Lipoyl-AMP; (R)-Lipoate; [Dihydrolipoyllysine-residue succinyltransferase] S-succinyldihydrolipoyllysine; [Dihydrolipoyllysine-residue acetyltransferase] S-acetyldihydrolipoyllysine; [Glycine cleavage system H]-N6-octanoyl-L-lysine; [Lipoyl-carrier protein E2]-N6-octanoyl-L-lysine; Dihydrolipoyl-AMP; 4-Carboxy-1-hydroxybutyryl-ThPP

Modules complete in this genome
Glycine cleavage system (M00621)
Lipoic acid biosynthesis, plants and bacteria, octanoyl-ACP => dihydrolipoyl-E2/H (M00881)

Related pathways
Citrate cycle (TCA cycle); Fatty acid biosynthesis; Glycine, serine and threonine metabolism; Valine, leucine and isoleucine degradation; Lysine degradation; Pyruvate metabolism
